L-cysteine biosynthesis in Ictalurus punctatus

Class: Amino-acid biosynthesis. Proteins placed by automatic annotation (unreviewed entries).

Sub-pathway: L-cysteine from L-homocysteine and L-serine
Step 1 of 2: cystathionine beta-synthase (EC 4.2.1.22). Genes: CBS (W5UIM2), LOC108266313 (A0A2D0R2T2)
  L-homocysteine + L-serine = L,L-cystathionine + H2O [RHEA:10112]
Step 2 of 2: cystathionine gamma-lyase (EC 4.4.1.1); homocysteine desulfhydrase (EC 4.4.1.2). Genes: Cth (W5U7S9)
  L,L-cystathionine + H2O = 2-oxobutanoate + L-cysteine + NH4(+) [RHEA:14005]
  L-homocysteine + H2O = 2-oxobutanoate + hydrogen sulfide + NH4(+) + H(+) [RHEA:14501]
  L-homoserine = 2-oxobutanoate + NH4(+) [RHEA:24923]
  L-cysteine + H2O = hydrogen sulfide + pyruvate + NH4(+) + H(+) [RHEA:24931]
  L-selenocystathionine + H2O = L-selenocysteine + 2-oxobutanoate + NH4(+) [RHEA:31151]
Step 2 of 2: cystathionine gamma-lyase (EC 4.4.1.1); homocysteine desulfhydrase (EC 4.4.1.2). Genes: cth (A0A2D0RYD5)
  L,L-cystathionine + H2O = 2-oxobutanoate + L-cysteine + NH4(+) [RHEA:14005]
  L-homoserine = 2-oxobutanoate + NH4(+) [RHEA:24923]
  L-homocysteine + H2O = 2-oxobutanoate + hydrogen sulfide + NH4(+) + H(+) [RHEA:14501]
  L-cysteine + H2O = hydrogen sulfide + pyruvate + NH4(+) + H(+) [RHEA:24931]
  L-selenocystathionine + H2O = L-selenocysteine + 2-oxobutanoate + NH4(+) [RHEA:31151]

Not placed at a step:
Other members. Genes: cbsa (A0A2D0Q4G7)
